Tetrahydrofolate interconversion in Coniella lustricola

Class: One-carbon metabolism. Proteins placed by automatic annotation (unreviewed entries).

Member: glycine hydroxymethyltransferase (EC 2.1.2.1). Genes: BD289DRAFT_368712 (A0A2T3A7Q4), BD289DRAFT_431286 (A0A2T3AAX1)
  (6R)-5,10-methylene-5,6,7,8-tetrahydrofolate + glycine + H2O = (6S)-5,6,7,8-tetrahydrofolate + L-serine [RHEA:15481]
Member: formate--tetrahydrofolate ligase (EC 6.3.4.3). Genes: BD289DRAFT_424900 (A0A2T3AI26)
  (6S)-5,6,7,8-tetrahydrofolate + formate + ATP = (6R)-10-formyltetrahydrofolate + ADP + phosphate [RHEA:20221]
Other members. Genes: BD289DRAFT_363602 (A0A2T3AEW4), BD289DRAFT_360842 (A0A2T3AJG5)
